# Lipid metabolism > glycerolipid biosynthesis > phosphatidate > plastidial phosphatidate biosynthesis > glycerol-3-phosphate acyltransferase (ATS1)

Organism: Secale cereale
Source: MapMan bin assignment (PLAZA 5.0)

Genes assigned to this bin (2):
- GWHGASIY002419
- GWHGASIY002423

Identifier: 5.2.1.1.2
Parent bin: Lipid metabolism > glycerolipid biosynthesis > phosphatidate > plastidial phosphatidate biosynthesis
